Organism: Setaria viridis
Source: MapMan bin assignment (PLAZA 5.0)

Genes assigned to this bin (38):
- LOC117835314 (E3 ubiquitin-protein ligase BRE1-like 2)
- LOC117835988 (E3 ubiquitin-protein ligase SPL2)
- LOC117838602 (E3 ubiquitin-protein ligase BRE1-like 1)
- LOC117838877 (probable E3 ubiquitin-protein ligase XBOS33)
- LOC117838936 (uncharacterized LOC117838936)
- LOC117839319 (E3 ubiquitin-protein ligase AIRP2)
- LOC117839847 (uncharacterized LOC117839847)
- LOC117840280 (uncharacterized LOC117840280)
- LOC117840368 (uncharacterized LOC117840368)
- LOC117840679 (E3 ubiquitin-protein ligase AIRP2)
- LOC117840956 (E3 ubiquitin-protein ligase XB3)
- LOC117841012 (probable E3 ubiquitin-protein ligase XBOS32)
- LOC117842000 (E3 ubiquitin-protein ligase AIRP2)
- LOC117843848 (E3 ubiquitin-protein ligase SP1)
- LOC117844093 (probable E3 ubiquitin-protein ligase XBOS34)
- LOC117844548 (E3 ubiquitin-protein ligase RGLG1)
- LOC117845880 (E3 ubiquitin-protein ligase AIRP2)
- LOC117848135 (uncharacterized LOC117848135)
- LOC117848286 (E3 ubiquitin-protein ligase XB3)
- LOC117848949 (uncharacterized LOC117848949)
- LOC117849935 (E3 ubiquitin-protein ligase AIRP2)
- LOC117850330 (E3 ubiquitin-protein ligase RGLG3)
- LOC117852176 (E3 ubiquitin-protein ligase RGLG2)
- LOC117852568 (E3 ubiquitin-protein ligase BRE1-like 1)
- LOC117853187 (E3 ubiquitin-protein ligase BRE1-like 2)
- LOC117853992 (probable E3 ubiquitin-protein ligase XBOS36)
- LOC117854632 (uncharacterized LOC117854632)
- LOC117855173 (E3 ubiquitin-protein ligase RGLG3)
- LOC117855345 (uncharacterized LOC117855345)
- LOC117855788 (E3 ubiquitin-protein ligase RGLG5)
- LOC117857169 (E3 ubiquitin-protein ligase AIRP2)
- LOC117860458 (E3 ubiquitin-protein ligase RGLG2)
- LOC117861087 (probable E3 ubiquitin-protein ligase XBOS35)
- LOC117861476 (E3 ubiquitin-protein ligase RGLG4)
- LOC117862405 (E3 ubiquitin-protein ligase RMA1H1)
- LOC117863582 (uncharacterized LOC117863582)
- LOC117863915 (E3 ubiquitin-protein ligase RMA2)
- Sevir.7G058900

MapMan bin: Protein homeostasis > ubiquitin-proteasome system > ubiquitin-fold protein conjugation > ubiquitin conjugation (ubiquitylation) > ubiquitin-ligase E3 activities > RING-domain E3 ligase activities > RING-HC-class E3 ligase
Identifier: 19.2.2.1.4.3.2
Parent bin: Protein homeostasis > ubiquitin-proteasome system > ubiquitin-fold protein conjugation > ubiquitin conjugation (ubiquitylation) > ubiquitin-ligase E3 activities > RING-domain E3 ligase activities
